NAD(+) biosynthesis in Bacillus cereus

Class: Cofactor biosynthesis. Proteins placed by automatic annotation (unreviewed entries).

Sub-pathway: quinolinate from iminoaspartate
Step 1 of 1: quinolinate synthase (EC 2.5.1.72). Genes: nadA (Q6B4J6)
  iminosuccinate + dihydroxyacetone phosphate = quinolinate + phosphate + 2 H2O + H(+) [RHEA:25888]
